L-valine degradation in Pseudomonas taeanensis MS-3

Class: Amino-acid degradation. Proteins placed by automatic annotation (unreviewed entries).

Member: 3-hydroxyisobutyrate dehydrogenase (EC 1.1.1.31). Genes: TMS3_0115370 (A0A0A1YIH0)
  3-hydroxy-2-methylpropanoate + NAD(+) = 2-methyl-3-oxopropanoate + NADH + H(+) [RHEA:17681]
